# Cationic antimicrobial peptide (CAMP) resistance - Faecalibacterium duncaniae A2165
KEGG pathway fpra01503
Organism: Faecalibacterium duncaniae A2165 (Prokaryotes > Bacteria > Clostridia > Faecalibacterium)
Genes are placed on KEGG's reference pathway by orthology. The organism may not use every step.
Class: Human Diseases > Drug resistance: antimicrobial

Cationic antimicrobial peptides (CAMPs) play an important role in host defense against microbial infection and are key components of the innate immune response. These are found among all classes of life ranging from prokaryotes to humans. In addition to the natural peptides, thousands of synthetic variants have been produced. CAMPs weaken the integrity of the bacterial inner and outer membranes and subsequently kill bacterial cells. On the other hand, bacteria have developed a number of mechanisms against CAMPs. These resistance mechanisms include decreased affinity to CAMPs by substitution of anionic cell surface constituents with cationic molecules; biosynthesis and crosslinking of cell envelope components; external trapping mechanisms that bind or neutralize the CAMPs by direct secretion of proteins, or the release of CAMPs binding molecules from the host cell surface; membrane efflux pumps; and production of peptidases.

Genes
* CG447_01210: N-acetylmuramoyl-L-alanine amidase [K01448; EC 3.5.1.28]
* CG447_08820: AcrB/AcrD/AcrF family protein [K18138]
